aerobic respiration III (alternative oxidase pathway) in Undaria pinnatifida
Subsystem of 16bestgem Undaria pinnatifida, a genome-scale metabolic model of Undaria pinnatifida. It holds 3 reactions and 32 genes.

1. NADH dehydrogenase (ubiquinone-8 )
   NADH [cytosol] + a ubiquinone [cytosol] + 5 H+ [cytosol] <=> 4 H+ [extracellular] + NAD+ [cytosol] + a ubiquinol [cytosol]
   Genes: (UNPIN0963CG0030) or (UNPIN0040CG0300) or (UNPIN0233CG0130) or (UNPIN0058CG0450) or (UNPIN0008CG0160) or (UNPIN0315CG0120) or (UNPIN0718CG0030) or (UNPIN0401CG0110) or (UNPIN0787CG0020) or (UNPIN0082CG0080) or (UNPIN0132CG0170) or (UNPIN0140CG0290) or (UNPIN0449CG0060) or (UNPIN0494CG0040) or (UNPIN0048CG0080) or (UNPIN0043CG0440) or (UNPIN0837CG0070) or (UNPIN0078CG0140) or (UNPIN0469CG0100) or (UNPIN0002CG0150) or (UNPIN0597CG0070) or (UNPIN0079CG0160) or (UNPIN0449CG0060 and UNPIN0048CG0080) or (UNPIN0212CG0030) or (UNPIN0438CG0110) or (UNPIN0062CG0270) or (UNPIN3613CG0010)

2. cyanide-insensitive oxidase
   2 a ubiquinol + dioxygen => 2 a ubiquinone + 2 H2O  (cytosol)
   Genes: UNPIN0096CG0110

3. succinate dehydrogenase (ubiquinone)
   a ubiquinone + succinate => a ubiquinol + fumarate  (cytosol)
   Genes: (UNPIN0490CG0030) or (UNPIN0068CG0360) or (UNPIN1077CG0020) or (UNPIN0342CG0130) or (UNPIN0059CG0270)

Genes: UNPIN0963CG0030, UNPIN0040CG0300, UNPIN0233CG0130, UNPIN0058CG0450, UNPIN0008CG0160, UNPIN0315CG0120, UNPIN0718CG0030, UNPIN0401CG0110, UNPIN0787CG0020, UNPIN0082CG0080, UNPIN0132CG0170, UNPIN0140CG0290, UNPIN0449CG0060, UNPIN0494CG0040, UNPIN0048CG0080, UNPIN0043CG0440, UNPIN0837CG0070, UNPIN0078CG0140, UNPIN0469CG0100, UNPIN0002CG0150, UNPIN0597CG0070, UNPIN0079CG0160, UNPIN0212CG0030, UNPIN0438CG0110, UNPIN0062CG0270, UNPIN3613CG0010, UNPIN0096CG0110, UNPIN0490CG0030, UNPIN0068CG0360, UNPIN1077CG0020, UNPIN0342CG0130, UNPIN0059CG0270